SYNM
Organism: Homo sapiens
Evidence: text mining, prediction, high-throughput screens or automatic expansion of pathway diagrams; not curated as such by hand
Identifier: O15061
Protein name: Synemin

Text-mined or predicted regulation:
GLI1 (Transcription activator GLI1) represses transcription of SYNM [TFactS, DoRothEA confidence D; PMID 18924150]
Transcription factors without a cited paper, each regulates transcription of SYNM: BACH1, CEBPA, E2F1, E2F4, EGR1, ESR1, ETS1, FOXP1, HNF4A, STAT1, TFAP2C [PAZAR, DoRothEA confidence D]; CTCF [ENCODE-proximal, PAZAR, DoRothEA confidence D]; MITF [ARACNe-GTEx, PAZAR, DoRothEA confidence D]